# RNA processing > pre-mRNA splicing > spliceosome-associated non-snRNP factor activities > splicing factor (RS31/40/41)

Organism: Aegilops tauschii
Source: MapMan bin assignment (PLAZA 5.0)

Genes assigned to this bin (2):
- AET2Gv20019500
- AET4Gv20887600

Identifier: 16.2.6.3
Parent bin: RNA processing > pre-mRNA splicing > spliceosome-associated non-snRNP factor activities
